One subsystem of Lelliottia_amnigena_S22_bc22_testmultiplegenomes (TheMEMOLab/SalmonMicrobialGenomeAtlas_SMGA), a genome-scale metabolic model of Lelliottia amnigena: 12 reactions and 13 genes.

- 5-Hydroxyisourate + Water <=> 5-Hydroxy-2-oxo-4-ureido-2,5-dihydro-1H-imidazole-5-carboxylate + proton in the cytosol. 5-Hydroxyisourate amidohydrolase, encoded by Lelliottia_amnigena_S22_bc22__testmultiplegenomes.RAST.CDS.2276.
- Adenosine + Water + proton => Inosine + Ammonium in the cytosol. Adenosine Deaminase (EC 3.5.4.4), encoded by Lelliottia_amnigena_S22_bc22__testmultiplegenomes.RAST.CDS.348.
- Inosine + hydrogenphosphate <=> Hypoxanthine + alpha-D-Ribose 1-phosphate in the cytosol. Purine-Nucleoside Phosphorylase (Inosine) (EC 2.4.2.1, 2.4.2.15), encoded by Lelliottia_amnigena_S22_bc22__testmultiplegenomes.RAST.CDS.1717.
- Deoxyinosine + hydrogenphosphate <=> 2-Deoxy-D-ribose 1-phosphate + Hypoxanthine in the cytosol. Purine-Nucleoside Phosphorylase (Deoxyinosine) (EC 2.4.2.1, 2.4.2.4), encoded by Lelliottia_amnigena_S22_bc22__testmultiplegenomes.RAST.CDS.1717.
- 2-deoxyadenosine + hydrogenphosphate <=> 2-Deoxy-D-ribose 1-phosphate + Adenine in the cytosol. Purine-Nucleoside Phosphorylase (Deoxyadenosine) (EC 2.4.2.1), encoded by Lelliottia_amnigena_S22_bc22__testmultiplegenomes.RAST.CDS.1717.
- Deoxyguanosine + hydrogenphosphate <=> 2-Deoxy-D-ribose 1-phosphate + Guanine in the cytosol. Purine-Nucleoside Phosphorylase (Deoxyguanosine) (EC 2.4.2.1, 2.4.2.4), encoded by Lelliottia_amnigena_S22_bc22__testmultiplegenomes.RAST.CDS.1717.
- Guanine + Water + proton => Ammonium + Xanthine in the cytosol. Guanine Deaminase (EC 3.5.4.3), encoded by Lelliottia_amnigena_S22_bc22__testmultiplegenomes.RAST.CDS.2648.
- Diphosphate + Xanthosine 5-phosphate <=> 5-Phospho-alpha-D-ribose 1-diphosphate + Xanthine in the cytosol. Xanthine phosphoribosyltransferase, reversible, encoded by Lelliottia_amnigena_S22_bc22__testmultiplegenomes.RAST.CDS.1470.
- Guanosine + hydrogenphosphate <=> Guanine + alpha-D-Ribose 1-phosphate in the cytosol. Purine-Nucleoside Phosphorylase (Guanosine) (EC 2.4.2.1, 2.4.2.15), encoded by Lelliottia_amnigena_S22_bc22__testmultiplegenomes.RAST.CDS.1717.
- P1,P5-Bis(5-adenosyl) pentaphosphate + Water => ADP + ATP + 2 proton in the cytosol. Ap5A hydrolase (EC 3.6.1.61), encoded by Lelliottia_amnigena_S22_bc22__testmultiplegenomes.RAST.CDS.1657.
- Water + IMP => Inosine + hydrogenphosphate in the cytosol. 5-Nucleotidase (IMP) (EC 3.1.3.5, 3.1.3.99), encoded by Lelliottia_amnigena_S22_bc22__testmultiplegenomes.RAST.CDS.3426 or (Lelliottia_amnigena_S22_bc22__testmultiplegenomes.RAST.CDS.1303 or Lelliottia_amnigena_S22_bc22__testmultiplegenomes.RAST.CDS.867 or Lelliottia_amnigena_S22_bc22__testmultiplegenomes.RAST.CDS.1302) or (Lelliottia_amnigena_S22_bc22__testmultiplegenomes.RAST.CDS.3738 or Lelliottia_amnigena_S22_bc22__testmultiplegenomes.RAST.CDS.2534 or Lelliottia_amnigena_S22_bc22__testmultiplegenomes.RAST.CDS.3426).
- GTP + Water => GMP + proton + Diphosphate in the cytosol. Guanosine 5-Triphosphate Pyrophosphohydrolase, encoded by Lelliottia_amnigena_S22_bc22__testmultiplegenomes.RAST.CDS.3405.

Genes: Lelliottia_amnigena_S22_bc22__testmultiplegenomes.RAST.CDS.2276, Lelliottia_amnigena_S22_bc22__testmultiplegenomes.RAST.CDS.348, Lelliottia_amnigena_S22_bc22__testmultiplegenomes.RAST.CDS.1657, Lelliottia_amnigena_S22_bc22__testmultiplegenomes.RAST.CDS.2648, Lelliottia_amnigena_S22_bc22__testmultiplegenomes.RAST.CDS.3426, Lelliottia_amnigena_S22_bc22__testmultiplegenomes.RAST.CDS.1303, Lelliottia_amnigena_S22_bc22__testmultiplegenomes.RAST.CDS.867, Lelliottia_amnigena_S22_bc22__testmultiplegenomes.RAST.CDS.1302, Lelliottia_amnigena_S22_bc22__testmultiplegenomes.RAST.CDS.3738, Lelliottia_amnigena_S22_bc22__testmultiplegenomes.RAST.CDS.2534, Lelliottia_amnigena_S22_bc22__testmultiplegenomes.RAST.CDS.1717, Lelliottia_amnigena_S22_bc22__testmultiplegenomes.RAST.CDS.1470, Lelliottia_amnigena_S22_bc22__testmultiplegenomes.RAST.CDS.3405

Subsystem: Purine catabolism